AGORA2 Ralstonia sp 5 2 56FAA: Ubiquinone and other terpenoid-quinone biosynthesis
Organism: Ralstonia sp 5 2 56FAA
22 reactions and 8 genes.

1. oxidoreductase (2OMMBOX), EC 1.14.13.-
   2-Octaprenyl-3-methyl-6-methoxy-1,4-benzoquinone + NADPH + O2 -> H2O + NADP+ + 2-Octaprenyl-3-methyl-5-hydroxy-6-methoxy-1,4-benzoquinone  (cytosol)
   Genes: HMPREF0989_RS23340

2. 3-demethylubiquinone-9 3-o-methyltransferase (DMQMT2), EC 2.1.1.64
   S-Adenosyl-L-methionine + 2-Octaprenyl-3-methyl-5-hydroxy-6-methoxy-1,4-benzoquinone <-> S-Adenosyl-L-homocysteine + Ubiquinone-8  (cytosol)
   Genes: HMPREF0989_RS03590

3. S-adenosylmethione:2-demthylmenaquinone methyltransferase (menaquinone 7), reversed (AMMQT7rev), EC 2.1.1.163
   S-Adenosyl-L-homocysteine + H+ + Menaquinone 7 -> 2-Demethylmenaquinone 7 + S-Adenosyl-L-methionine  (cytosol)

4. 1,4-dihydroxy-2-naphthoate polyprenyltransferase (DHNAOT7), EC 2.5.1.74
   2-Demethylmenaquinone 7 + CO2 + NADH + Diphosphate -> 1,4-Dihydroxy-2-naphthoate + all-trans-Heptaprenyl diphosphate + NAD+  (cytosol)

5. 1,4-dihydroxy-2-naphthoate octaprenyltransferase (DHNAOT4), EC 2.5.1.74
   1,4-Dihydroxy-2-naphthoate + H+ + all-trans-Octaprenyl diphosphate -> 2-Demethylmenaquinol 8 + CO2 + Diphosphate  (cytosol)

6. S-adenosylmethione:2-demthylmenaquinole methyltransferase (menaquinone 8) (AMMQLT8), EC 2.1.1.163
   2-Demethylmenaquinol 8 + S-Adenosyl-L-methionine -> S-Adenosyl-L-homocysteine + H+ + Menaquinol 8  (cytosol)

7. 3-Dimethylubiquinonol 3-methyltransferase (DMQMT), EC 2.1.1.64
   2-Octaprenyl-3-methyl-5-hydroxy-6-methoxy-1,4-benzoquinol + S-Adenosyl-L-methionine -> S-Adenosyl-L-homocysteine + H+ + Ubiquinol-8  (cytosol)

8. 2-octaprenyl-6-hydroxyphenol methylase (OHPHM), EC 2.1.1.222, 2.1.1.64
   2-Octaprenyl-6-hydroxyphenol + S-Adenosyl-L-methionine -> 2-Octaprenyl-6-methoxyphenol + S-Adenosyl-L-homocysteine + H+  (cytosol)
   Genes: HMPREF0989_RS03590

9. 2-octaprenyl-6-methoxyphenol hydroxylase (2OMPHH), EC 1.14.13.-
   2-Octaprenyl-6-methoxyphenol + O2 -> 2-Octaprenyl-6-methoxy-1,4-benzoquinone + H2O  (cytosol)
   Genes: HMPREF0989_RS06080

10. 2-octaprenyl-6-methoxyphenol hydroxylase (anaerobic) (OMPHHX3), EC 1.14.13.-
   2-Octaprenyl-6-methoxyphenol + 2 ATP + 3 H2O + NAD+ -> 2-Octaprenyl-6-methoxy-1,4-benzoquinol + 2 ADP + 3 H+ + NADH + 2 phosphate  (cytosol)

11. 2-Octaprenyl-6-methoxy-benzoquinol methylase (OMBZLM), EC 2.1.1.201
   2-Octaprenyl-6-methoxy-1,4-benzoquinol + S-Adenosyl-L-methionine -> 2-Octaprenyl-3-methyl-6-methoxy- 1,4-benzoquinol + S-Adenosyl-L-homocysteine + H+  (cytosol)

12. 2-Octaprenyl-3-methyl-6-methoxy-1,4-benzoquinol hydroxylase (anaerobic) (OMMBLHX3), EC 1.14.13.-
   2-Octaprenyl-3-methyl-6-methoxy- 1,4-benzoquinol + 2 ATP + 3 H2O + NAD+ -> 2-Octaprenyl-3-methyl-5-hydroxy-6-methoxy-1,4-benzoquinol + 2 ADP + 3 H+ + NADH + 2 phosphate  (cytosol)

13. Chorismate pyruvate lyase (CHRPL), EC 4.1.3.40
   chorismate -> 4-hydroxybenzoate + Pyruvate  (cytosol)
   Genes: HMPREF0989_RS20450

14. Hydroxybenzoate octaprenyltransferase (HBZOPT), EC 2.5.1.39
   4-hydroxybenzoate + all-trans-Octaprenyl diphosphate -> 3-Octaprenyl-4-hydroxybenzoate + Diphosphate  (cytosol)
   Genes: HMPREF0989_RS20055

15. Octaprenyl-hydroxybenzoate decarboxylase (OPHBDC), EC 4.1.1.-
   3-Octaprenyl-4-hydroxybenzoate + H+ -> 2-Octaprenylphenol + CO2  (cytosol)
   Genes: HMPREF0989_RS04725 or HMPREF0989_RS23180

16. R04987 (NOPHMO), EC 1.14.13.-
   2-Octaprenylphenol + H+ + NADPH + O2 -> 2-Octaprenyl-6-hydroxyphenol + H2O + NADP+  (cytosol)
   Genes: HMPREF0989_RS06320

17. 2-Octaprenylphenol hydroxylase (anaerobic) (OPHHX3)
   2-Octaprenylphenol + 2 ATP + 3 H2O + NAD+ -> 2-Octaprenyl-6-hydroxyphenol + 2 ADP + 3 H+ + NADH + 2 phosphate  (cytosol)

18. 2 succinyl 6 hydroxy 2 4 cyclohexadiene 1 carboxylate synthase (2S6HCC), EC 4.2.99.20, 2.2.1.9
   2-Oxoglutarate + H+ + Isochorismate <-> 2-Succinyl-6-hydroxy-2,4-cyclohexadiene-1-carboxylate + CO2 + Pyruvate  (cytosol)

19. O-succinylbenzoate-CoA synthase (SUCBZS), EC 4.2.1.-
   2-Succinyl-6-hydroxy-2,4-cyclohexadiene-1-carboxylate -> H2O + o-Succinylbenzoate  (cytosol)

20. o-succinylbenzoate-CoA ligase (SUCBZL), EC 6.2.1.26
   ATP + CoA + o-Succinylbenzoate -> AMP + Diphosphate + O-Succinylbenzoyl-CoA  (cytosol)

21. naphthoate synthase (NPHS), EC 4.1.3.36
   O-Succinylbenzoyl-CoA -> CoA + 1,4-Dihydroxy-2-naphthoate  (cytosol)

22. isochorismate synthase (ICHORS), EC 5.4.99.6
   chorismate <-> Isochorismate  (cytosol)